[thyroglobulin]-aminoacrylate (Thyroglobulin, Tg, UniProt Q9JM94)

Organism: Rattus norvegicus

Function:
Precursor of the iodinated thyroid hormones thyroxine (T4) and triiodothyronine (T3).

Reactions it takes part in:
2 [thyroglobulin]-3,5-diiodo-L-tyrosine + Hydrogen peroxide => [thyroglobulin]-3,5,3'-triiodo-L-thyronine + [thyroglobulin]-aminoacrylate + 2 Water; catalysed by Thyroid peroxidase